Sulfate assimilation in Macaca mulatta

Class: Sulfur metabolism. Proteins placed by automatic annotation (unreviewed entries).

Member: sulfate adenylyltransferase (EC 2.7.7.4); adenylyl-sulfate kinase (EC 2.7.1.25). Genes: PAPSS1 (A0A1D5Q5F1)
  sulfate + ATP + H(+) = adenosine 5'-phosphosulfate + diphosphate [RHEA:18133]
  adenosine 5'-phosphosulfate + ATP = 3'-phosphoadenylyl sulfate + ADP + H(+) [RHEA:24152]
Member: adenylyl-sulfate kinase (EC 2.7.1.25); sulfate adenylyltransferase (EC 2.7.7.4). Genes: PAPSS1 (F7GNZ7)
  adenosine 5'-phosphosulfate + ATP = 3'-phosphoadenylyl sulfate + ADP + H(+) [RHEA:24152]
  sulfate + ATP + H(+) = adenosine 5'-phosphosulfate + diphosphate [RHEA:18133]
Other members. Genes: PAPSS2 (F7HUI6), PAPSS1 (H9ENE5)
